External stimuli response > symbiont > symbiosis signalling pathway > ubiquitin E3 ligase (CERBERUS/LIN)
Eragrostis curvula, MapMan bin assignment (PLAZA 5.0)

Identifier: 26.10.1.9
Parent bin: External stimuli response > symbiont > symbiosis signalling pathway

Genes assigned to this bin (1):
- EJB05_32719
